L-methionine biosynthesis via de novo pathway in Filimonas lacunae

Class: Amino-acid biosynthesis. Proteins placed by automatic annotation (unreviewed entries).

Sub-pathway: L-homocysteine from O-succinyl-L-homoserine
Step 1 of 1. Genes: metZ (SAMN05421788_101235, A0A173MMT8)
  O-succinyl-L-homoserine + hydrogen sulfide = L-homocysteine + succinate [RHEA:27826]

Sub-pathway: L-homoserine from L-aspartate
Step 1 of 3: aspartate kinase (EC 2.7.2.4). Genes: SAMN05421788_111146 (A0A173MAU5), SAMN05421788_11222 (A0A173MLD2)
  L-aspartate + ATP = 4-phospho-L-aspartate + ADP [RHEA:23776]
Step 1 of 3: aspartate kinase (EC 2.7.2.4); homoserine dehydrogenase (EC 1.1.1.3). Genes: SAMN05421788_114112 (A0A173MM21)
  L-aspartate + ATP = 4-phospho-L-aspartate + ADP [RHEA:23776]
  L-homoserine + NAD(+) = L-aspartate 4-semialdehyde + NADH + H(+) [RHEA:15757]
  L-homoserine + NADP(+) = L-aspartate 4-semialdehyde + NADPH + H(+) [RHEA:15761]
Step 2 of 3: aspartate-semialdehyde dehydrogenase (EC 1.2.1.11). Genes: asd (SAMN05421788_101743, A0A173MNT1)
  L-aspartate 4-semialdehyde + phosphate + NADP(+) = 4-phospho-L-aspartate + NADPH + H(+) [RHEA:24284]
Step 3 of 3: homoserine dehydrogenase (EC 1.1.1.3). Genes: SAMN05421788_101266 (A0A173MMW4)
  L-homoserine + NADP(+) = L-aspartate 4-semialdehyde + NADPH + H(+) [RHEA:15761]

Sub-pathway: L-methionine from L-homocysteine (MetE route)
Step 1 of 1: 5-methyltetrahydropteroyltriglutamate--homocysteine S-methyltransferase (EC 2.1.1.14). Genes: metE (SAMN05421788_104381, A0A1N7Q4Q2)
  5-methyltetrahydropteroyltri-L-glutamate + L-homocysteine = tetrahydropteroyltri-L-glutamate + L-methionine [RHEA:21196]

Sub-pathway: L-methionine from L-homocysteine (MetH route)
Step 1 of 1: methionine synthase (EC 2.1.1.13). Genes: SAMN05421788_1011409 (A0A173MRB4)
  (6S)-5-methyl-5,6,7,8-tetrahydrofolate + L-homocysteine = (6S)-5,6,7,8-tetrahydrofolate + L-methionine [RHEA:11172]

Sub-pathway: O-acetyl-L-homoserine from L-homoserine
Step 1 of 1: homoserine O-acetyltransferase (EC 2.3.1.31). Genes: metXA (SAMN05421788_101265, A0A173MN50)
  L-homoserine + acetyl-CoA = O-acetyl-L-homoserine + CoA [RHEA:13701]
